# Dca20635 targets

Organism: Dianthus caryophyllus
Source: PlantRegMap
Method: promoter scan with the factor's binding motif, no further support

Genes with the motif in their promoter (1111):
Dca62500, Dca15898, Dca40148, Dca59063, Dca48992, Dca60739, Dca20358, Dca19229, Dca41610, Dca718, Dca30071, Dca42129, Dca28033, Dca59548, Dca44001, Dca26935, Dca17888, Dca21224, Dca52829, Dca14431, Dca28412, Dca21177, Dca32205, Dca17520, Dca31592,
Dca8161, Dca13445, Dca62085, Dca54812, Dca45800, Dca32729, Dca47917, Dca49713, Dca54926, Dca54615, Dca27741, Dca59231, Dca4664, Dca5254, Dca29666, Dca21188, Dca45625, Dca23363, Dca17413, Dca53942, Dca5971, Dca34479, Dca7450, Dca52419, Dca4681,
Dca57332, Dca46684, Dca6199, Dca18376, Dca10821, Dca31842, Dca17928, Dca50357, Dca43842, Dca28759, Dca45886, Dca44752, Dca57707, Dca51356, Dca61014, Dca5583, Dca56100, Dca27139, Dca40047, Dca33489, Dca17616, Dca52492, Dca48448, Dca8687, Dca32790,
Dca1560, Dca50065, Dca32714, Dca37271, Dca39472, Dca35531, Dca9071, Dca44272, Dca29195, Dca32870, Dca28150, Dca20738, Dca16801, Dca55314, Dca14054, Dca31808, Dca49362, Dca46297, Dca11032, Dca105, Dca21252, Dca11844, Dca61961, Dca62068, Dca56542,
Dca9312, Dca18868, Dca41756, Dca21859, Dca27013, Dca51800, Dca49926, Dca14277, Dca61182, Dca6822, Dca59290, Dca13787, Dca29671, Dca10330, Dca22858, Dca51432, Dca40495, Dca39893, Dca49745, Dca24080, Dca4339, Dca50295, Dca16818, Dca14312, Dca53065,
Dca52115, Dca43460, Dca47524, Dca18869, Dca6674, Dca6775, Dca8432, Dca34955, Dca10785, Dca53420, Dca39835, Dca22074, Dca26801, Dca40451, Dca36548, Dca364, Dca15181, Dca42326, Dca60236, Dca2111, Dca38809, Dca56653, Dca13788, Dca34546, Dca53320,
Dca30185, Dca15366, Dca41714, Dca16986, Dca3840, Dca5916, Dca59907, Dca7820, Dca45777, Dca47309, Dca41537, Dca13006, Dca12787, Dca22242, Dca36376, Dca41845, Dca25752, Dca21898, Dca54747, Dca59986, Dca27616, Dca55092, Dca31817, Dca59436, Dca21192,
Dca45258, Dca43414, Dca20794, Dca17507, Dca61181, Dca49306, Dca15482, Dca37781, Dca16803, Dca1097, Dca36848, Dca30741, Dca2800, Dca30540, Dca57090, Dca4748, Dca5844, Dca58150, Dca42673, Dca26585, Dca4016, Dca29701, Dca23251, Dca46236, Dca49975,
Dca6731, Dca50413, Dca62036, Dca13225, Dca4063, Dca43640, Dca23132, Dca57869, Dca22117, Dca5490, Dca33772, Dca18705, Dca52738, Dca19463, Dca7943, Dca26886, Dca35848, Dca9064, Dca31942, Dca7467, Dca38870, Dca18630, Dca25944, Dca2473, Dca27434,
Dca46921, Dca46957, Dca40032, Dca886, Dca31158, Dca5334, Dca23766, Dca53561, Dca3266, Dca14717, Dca51499, Dca34420, Dca32187, Dca24290, Dca4065, Dca56823, Dca58018, Dca5375, Dca35406, Dca15402, Dca30023, Dca51518, Dca61539, Dca58142, Dca2930,
Dca37607, Dca29092, Dca7621, Dca28375, Dca13439, Dca34761, Dca14163, Dca44969, Dca30795, Dca43042, Dca42510, Dca27664, Dca50276, Dca21189, Dca33155, Dca28287, Dca8696, Dca7903, Dca33070, Dca42545, Dca42185, Dca15484, Dca23940, Dca30587, Dca49311,
Dca40323, Dca61599, Dca23413, Dca38053, Dca39944, Dca50837, Dca52189, Dca41520, Dca59772, Dca7246, Dca12017, Dca19475, Dca17139, Dca25580, Dca12069, Dca25525, Dca47150, Dca15268, Dca29031, Dca23020, Dca5771, Dca39145, Dca45587, Dca18380, Dca53961,
Dca13004, Dca5925, Dca53410, Dca51358, Dca55295, Dca45464, Dca2943, Dca55325, Dca59181, Dca54833, Dca4302, Dca13236, Dca37259, Dca61611, Dca27263, Dca13789, Dca44225, Dca39129, Dca59148, Dca52004, Dca24313, Dca1079, Dca21985, Dca4483, Dca39100,
Dca60093, Dca11193, Dca20261, Dca4816, Dca32103, Dca23470, Dca52726, Dca21306, Dca3146, Dca26607, Dca2485, Dca25584, Dca23425, Dca3, Dca49449, Dca40008, Dca38313, Dca19768, Dca25033, Dca1234, Dca31201, Dca3886, Dca62199, Dca2533, Dca10754,
Dca9112, Dca22739, Dca43575, Dca30593, Dca42132, Dca58047, Dca37828, Dca9550, Dca57112, Dca19462, Dca1831, Dca37922, Dca3392, Dca51470, Dca176, Dca54425, Dca23244, Dca58918, Dca39989, Dca503, Dca6714, Dca24376, Dca54524, Dca11614, Dca15449,
Dca23382, Dca37575, Dca35361, Dca5251, Dca14270, Dca11105, Dca23162, Dca60249, Dca61379, Dca41517, Dca26, Dca2352, Dca50292, Dca46060, Dca24324, Dca15398, Dca59773, Dca54288, Dca2227, Dca3459, Dca33208, Dca5712, Dca23338, Dca42483, Dca10604,
Dca34180, Dca6395, Dca16382, Dca30742, Dca45755, Dca53644, Dca19767, Dca56254, Dca55774, Dca22255, Dca52656, Dca13551, Dca1312, Dca51375, Dca27585, Dca56346, Dca41831, Dca49882, Dca46411, Dca48889, Dca47239, Dca46225, Dca50986, Dca17027, Dca47737,
Dca59134, Dca25424, Dca43571, Dca21159, Dca7405, Dca28917, Dca49772, Dca59953, Dca37810, Dca27977, Dca22758, Dca4305, Dca49011, Dca13666, Dca30216, Dca6426, Dca6668, Dca27779, Dca41251, Dca25717, Dca21716, Dca33304, Dca19208, Dca28212, Dca11442,
Dca60421, Dca51284, Dca26558, Dca19814, Dca31157, Dca21927, Dca4735, Dca28741, Dca54183, Dca13126, Dca36405, Dca31469, Dca5252, Dca5108, Dca32109, Dca36712, Dca18926, Dca59048, Dca17977, Dca3016, Dca30440, Dca2202, Dca7197, Dca23893, Dca44797,
Dca56557, Dca37256, Dca17213, Dca9209, Dca42719, Dca14702, Dca52257, Dca27690, Dca5515, Dca11879, Dca54586, Dca22477, Dca42851, Dca10738, Dca26519, Dca196, Dca6317, Dca55681, Dca20177, Dca24067, Dca1841, Dca59518, Dca56354, Dca40144, Dca10264,
Dca48163, Dca49720, Dca27293, Dca28096, Dca16936, Dca10007, Dca26486, Dca35606, Dca49267, Dca50339, Dca27033, Dca1967, Dca5430, Dca21802, Dca14681, Dca44045, Dca21243, Dca17672, Dca25129, Dca17880, Dca46900, Dca29495, Dca46892, Dca5751, Dca57458,
Dca19926, Dca24514, Dca42428, Dca18337, Dca33576, Dca40895, Dca212, Dca19753, Dca54194, Dca45200, Dca30600, Dca41887, Dca61898, Dca55572, Dca17897, Dca49768, Dca11990, Dca34627, Dca30760, Dca62413, Dca7917, Dca55145, Dca56693, Dca44144, Dca59467,
Dca14261, Dca51964, Dca10841, Dca29466, Dca26430, Dca32476, Dca6673, Dca5977, Dca44302, Dca6617, Dca492, Dca23944, Dca31379, Dca21185, Dca34187, Dca27846, Dca37816, Dca19938, Dca31809, Dca44950, Dca424, Dca46896, Dca61276, Dca37884, Dca47581,
Dca41743, Dca11540, Dca37608, Dca19637, Dca33725, Dca43796, Dca21491, Dca55037, Dca39601, Dca2573, Dca41207, Dca61360, Dca12510, Dca21648, Dca60015, Dca25591, Dca11559, Dca39894, Dca58212, Dca44960, Dca11248, Dca52338, Dca46043, Dca47402, Dca56957,
Dca13356, Dca23833, Dca34123, Dca11860, Dca51704, Dca10968, Dca9079, Dca51142, Dca46659, Dca48096, Dca24039, Dca23945, Dca3923, Dca62376, Dca53594, Dca48011, Dca45941, Dca18523, Dca37112, Dca3111, Dca14334, Dca13695, Dca3597, Dca48613, Dca60599,
Dca29710, Dca39988, Dca7779, Dca21856, Dca36406, Dca46901, Dca14690, Dca49549, Dca48153, Dca193, Dca13196, Dca62301, Dca22048, Dca39704, Dca41750, Dca19134, Dca12491, Dca3677, Dca59935, Dca58048, Dca11040, Dca31325, Dca4246, Dca408, Dca14569,
Dca40588, Dca24253, Dca2258, Dca20112, Dca47263, Dca37780, Dca18620, Dca45873, Dca39995, Dca50629, Dca32423, Dca21309, Dca1704, Dca2860, Dca37241, Dca27530, Dca8530, Dca25259, Dca53857, Dca54754, Dca4258, Dca14039, Dca25524, Dca26372, Dca49368,
Dca35144, Dca3409, Dca40668, Dca9406, Dca17242, Dca20329, Dca46738, Dca12635, Dca30531, Dca41266, Dca14233, Dca482, Dca16129, Dca61231, Dca8091, Dca6589, Dca26170, Dca1751, Dca21713, Dca13190, Dca13664, Dca3211, Dca12485, Dca14921, Dca15331,
Dca26643, Dca51209, Dca6611, Dca27652, Dca52655, Dca23982, Dca19066, Dca21392, Dca248, Dca32433, Dca47490, Dca33741, Dca46778, Dca40027, Dca25251, Dca62142, Dca29608, Dca11812, Dca24683, Dca32105, Dca40578, Dca15925, Dca51277, Dca54584, Dca22967,
Dca13499, Dca45367, Dca16894, Dca10393, Dca20399, Dca11845, Dca36796, Dca42004, Dca52917, Dca16013, Dca32899, Dca35276, Dca36681, Dca15077, Dca32239, Dca54360, Dca35973, Dca2404, Dca30801, Dca53245, Dca52605, Dca44298, Dca58576, Dca61761, Dca38918,
Dca58829, Dca43998, Dca17058, Dca15774, Dca28433, Dca4389, Dca45820, Dca2440, Dca56299, Dca45058, Dca5227, Dca10226, Dca9080, Dca7942, Dca57699, Dca7465, Dca16222, Dca14513, Dca60565, Dca19849, Dca44634, Dca31669, Dca48152, Dca52727, Dca39618,
Dca57390, Dca53834, Dca51346, Dca46685, Dca43714, Dca29813, Dca16228, Dca49830, Dca37100, Dca5138, Dca14673, Dca33197, Dca29814, Dca56589, Dca17087, Dca9219, Dca13002, Dca44454, Dca3017, Dca53143, Dca29078, Dca48237, Dca38873, Dca39337, Dca35423,
Dca10776, Dca20402, Dca54818, Dca27376, Dca54260, Dca44949, Dca53577, Dca23957, Dca10857, Dca47646, Dca10270, Dca9925, Dca27440, Dca37772, Dca44637, Dca18369, Dca16426, Dca9532, Dca22896, Dca1764, Dca33700, Dca28821, Dca26498, Dca10331, Dca52370,
Dca49280, Dca31863, Dca20984, Dca55181, Dca61621, Dca14850, Dca545, Dca5846, Dca23104, Dca12342, Dca37350, Dca29206, Dca39101, Dca23194, Dca55478, Dca57269, Dca52870, Dca18649, Dca40927, Dca42720, Dca14041, Dca49085, Dca49583, Dca43971, Dca20074,
Dca26789, Dca15433, Dca60912, Dca2754, Dca54492, Dca55354, Dca45451, Dca58824, Dca25718, Dca16729, Dca229, Dca35702, Dca19240, Dca38014, Dca14384, Dca8706, Dca28810, Dca52377, Dca8313, Dca61642, Dca46827, Dca49615, Dca34124, Dca59311, Dca33899,
Dca519, Dca42789, Dca15446, Dca25160, Dca6074, Dca16970, Dca30814, Dca47237, Dca42785, Dca284, Dca61709, Dca22379, Dca37967, Dca53011, Dca60053, Dca33726, Dca22663, Dca37656, Dca43395, Dca38177, Dca31621, Dca19083, Dca13987, Dca31159, Dca27100,
Dca10329, Dca41859, Dca20804, Dca24133, Dca18862, Dca57678, Dca47147, Dca13197, Dca55591, Dca15483, Dca21566, Dca59151, Dca15485, Dca39589, Dca61743, Dca62151, Dca23651, Dca5495, Dca38849, Dca27427, Dca17482, Dca47112, Dca33270, Dca58429, Dca62568,
Dca23666, Dca61072, Dca4974, Dca13859, Dca37240, Dca40452, Dca34973, Dca14040, Dca22638, Dca24976, Dca53271, Dca60819, Dca48707, Dca30586, Dca4436, Dca8617, Dca48199, Dca60321, Dca17393, Dca14098, Dca42551, Dca37721, Dca24370, Dca17119, Dca26335,
Dca27675, Dca42317, Dca46285, Dca49269, Dca59950, Dca15102, Dca8, Dca29426, Dca46930, Dca40579, Dca43661, Dca43235, Dca31351, Dca53193, Dca53688, Dca58392, Dca50908, Dca39568, Dca48982, Dca27810, Dca32296, Dca19356, Dca1233, Dca37580, Dca9593,
Dca39358, Dca47006, Dca54316, Dca54548, Dca12821, Dca19040, Dca27611, Dca47034, Dca41806, Dca24711, Dca50214, Dca36661, Dca56257, Dca12856, Dca17438, Dca37535, Dca59204, Dca37620, Dca23839, Dca22928, Dca10197, Dca6114, Dca17675, Dca27311, Dca12189,
Dca47313, Dca48846, Dca779, Dca12825, Dca46064, Dca48510, Dca31062, Dca24208, Dca32963, Dca40040, Dca54989, Dca14502, Dca6745, Dca35051, Dca62604, Dca46622, Dca38309, Dca46168, Dca13093, Dca43344, Dca31512, Dca27482, Dca5834, Dca11110, Dca27439,
Dca2867, Dca21787, Dca61972, Dca46262, Dca59001, Dca47861, Dca51391, Dca13271, Dca9084, Dca42102, Dca41412, Dca28308, Dca4026, Dca38200, Dca57331, Dca52469, Dca32819, Dca53616, Dca5457, Dca39046, Dca50404, Dca58407, Dca62519, Dca18305, Dca19629,
Dca8914, Dca53460, Dca7705, Dca58658, Dca51509, Dca60820, Dca29079, Dca20710, Dca13041, Dca34522, Dca12598, Dca38312, Dca62176, Dca23607, Dca34276, Dca18037, Dca59897, Dca7738, Dca22035, Dca12702, Dca13485, Dca17830, Dca26700, Dca18545, Dca52939,
Dca22464, Dca2624, Dca48445, Dca59289, Dca34082, Dca3445, Dca4757, Dca12454, Dca16572, Dca41339, Dca34786, Dca41611, Dca28943, Dca44274, Dca33559, Dca59774, Dca607, Dca5981, Dca13040, Dca4894, Dca40287, Dca26304, Dca61991, Dca33870, Dca17756,
Dca31390, Dca30170, Dca42016, Dca47273, Dca3106, Dca53536, Dca30056, Dca42426, Dca40564, Dca15386, Dca48479
